Bipolaris sorokiniana CarveFungi after stoichiometry correction (JorgeAEP/JorgeEspejel_MasterThesis): Exchange and demand reactions
Organism: Bipolaris sorokiniana
283 reactions.

Boundary reactions, cytosol, leaves the system: ash 1 g; biomass 1 gDCW.
Boundary reactions, extracellular, both ways: ash 1 g; hydrogenphosphate; iron(2+); alpha-D-glucose; water; ammonium; dioxygen; sulfate; H+.
Boundary reactions, extracellular, leaves the system: glycine betaine; glycolate(1-); 3-(methylthio)propionate; NMN(-); xanthosine; (9Z,12Z,15Z)-alpha-linolenate; S-adenosyl-4-methylthio-2-oxobutanoate; siroheme(8-); neurosporaxanthin; pseudouridine; 3-methyl-2-butenal; phytosphingosine(1+); meso-butane-2,3-diol; 2-oxobutanoate; (4-hydroxyphenyl)acetaldehyde; 5S,8R-DiHODE; N-acetyl-D-glucosamine; alpha-D-galactosyl-(1->3)-1D-myo-inositol; 3-beta-D-galactosyl-sn-glycerol; (R,R)-butane-2,3-diol; carbon dioxide; ent-kaurene; epimelibiose; ethylene glycol; ethanol; D-fructose; D-glucopyranuronate; reduced glutathione; homogentisate; 3-(indol-3-yl)pyruvate; itaconate(2-); kynurenate; D-mannose; melibiitol; D-mannitol; phenylacetaldehyde; tetrahydropteroyltri-L-glutamate(4-); picolinic acid; propionate; (-)-quinate; D-ribitol; D-sorbitol; L-sorbopyranose; alpha,alpha-trehalose; Urate C5H4N4O3; 2-deoxy-D-ribose 5-phosphate; choline phosphate(1-); diphosphate(3-); hexadecanal; N-acetyl-L-glutamate(2-); (1->3)-beta-D-glucan; xylan; (2-hydroxyphenyl)acetate; 8-amino-7-oxononanoic acid zwitterion; adenine; adenosine; beta-alanine zwitterion; L-argininium; L-asparagine zwitterion; L-aspartate; cellulose; CMP(2-); 2'-deoxyadenosine; 7,8-diaminononanoate cation; 2'-deoxycytidine; 2'-deoxyinosine; 2'-deoxyuridine; FMN(3-); fumarate(2-); D-gluconate; L-glutamine zwitterion; guanosine; guanine; L-histidine zwitterion; L-homoserine zwitterion; hydroquinone; hypoxanthine; indole-3-acetate; inosine; alpha-lactose; L-cysteate(1-); L-lysinium; methylammonium; orotate; phosphonatoenolpyruvate; L-phenylalanine zwitterion; keto-phenylpyruvate; (R)-pantothenate; pyridoxal; pyridoxine; pyruvate; riboflavin(1-); sphinganine(1+); sphingosine(1+); spermine(4+); succinate(2-); L-tryptophan zwitterion; UMP(2-); Uracil; uridine; butyrate; nonanoate; (S)-lactate; isocitric acid; (R)-lactate; (9Z)-hexadecenoate; behenate; arachidate; decanoate; dodecanoate; palmitate; (9Z)-myristoleate; stearate; tetradecanoate; heptadecanoate; (10E)-heptadecenoate; heptanoate; biotinate; ergosterol; lanosterol; lycopene; octanoate; folate(2-); 2,5-furandimethanol; guaiacol; D-alanine zwitterion; 4-vinylguaiacol; putrescine; oxaloacetate(2-); sphingomyelin 26; sphingomyelin 24; ceramide D (C24); ceramide D (C26); salicyl alcohol; 2-methylbutanal; 2-methylbutan-1-ol; 2-methylpropanal; 3,4-dihydroxybenzoate; 3,4-dimethoxy cinnamic acid; 3-carboxy-3-hydroxy-4-methylpentanoate; 3-hydroxybenzoate; (S)-3-methyl-2-oxopentanoate; 3-methylthiopropanal; 4-ammoniobutanal; 4-aminobenzoate; 4-ethylphenol; 4-hydroxybenzoate; 5-amino-4-oxopentanoate; D-arabinitol; L-arabinitol.
Boundary reactions, extracellular, leaves the system: acetamide; acetate; (R)-acetoin; gamma-Amino-gamma-cyanobutanoate; 2-oxoglutarate; L-alanine zwitterion; hexadecane; urea-1-carboxylate; allantoin; S-adenosyl-L-methionine zwitterion; alpha-aminopropionitrile; arbutin; betaine aldehyde; benzoate(1-); Catechol; Chitin monomer; cholesterol ester; cholesterol; choline; L-citrulline zwitterion; dihydroxyacetone; N,N-dimethylethanolamine; N,N-dimethylglycine zwitterion; dTMP(2-); dTTP(4-); ethanolaminium(1+); formate; formamide; D-galactopyranose; D-glucosamine(1+); glycolaldehyde; L-glutamate; glyoxylate; Glycogen C6H10O5; D-glycerate; glycerol; glycine zwitterion; oxidized glutathione; 5-hydroxymethylfurfural; D-ribulose; indole-3-acetamide; isobutanol; indol-3-ylacetaldehyde; L-iditol; L-isoleucine zwitterion; myo-inositol; L-leucine zwitterion; maltotriose; methanol; N-methylethanolamine; methionol; (S)-methylmalonate semialdehyde; malonate semialdehyde; nicotinate; nitrite; nitrate; 2-phenylacetamide; cellobiose; (S)-3-hydroxyisobutyrate; Phenol; L-rhamnonate; D-ribose; L-rhamnose; N-ribosylnicotinamide; salicin; L-serine zwitterion; geranylgeranyl diphosphate(3-); sucrose; succinicate semialdehyde(1-); taurine zwitterion; thiamine(1+); L-threonine zwitterion; Urea; L-valine zwitterion; vanillate; vinylcatechol; D-xylose; D-xylulose; L-xylulose; zymosterol; (R)-mevalonate; (S)-malate; O-phosphonato-L-serine; GMP(2-); alpha-D-glucosamine 6-phosphate; carbamoyl phosphate(2-); alpha-D-glucose 1-phosphate(2-); alpha-D-glucose 6-phosphate(2-); alpha-D-mannose 1-phosphate(2-); alpha-D-mannose 6-phosphate(2-); trans-4-coumarate(1-); cytidine; heme O; 4-aminobutanoate; L-proline zwitterion; adenosine 3',5'-bismonophosphate(4-); (9Z)-oleate; 9H-xanthine; 9xi-episterol; L-cystathionine dizwitterion; sarcosine zwitterion; L-rhamnono-1,4-lactone; cerotate; (9Z,12Z)-linoleate; sn-glycero-3-phosphocholine; xylitol; allantoate; acetaldehyde; tetrahydropteroyl di-L-glutamate; maltose; citrate(3-); sulfite; L-ornithinium(1+); L-methionine zwitterion; L-tyrosine zwitterion; torulene; L-cysteine zwitterion; zymosterol ester; 4-(1-hydroxyethyl)phenol; 4'-hydroxyacetophenone; ergosterol ester; D-mannose inositol phosphate 1.